Formaldehyde degradation in Polystyrenella longa

Class: One-carbon metabolism. Proteins placed by automatic annotation (unreviewed entries).

Sub-pathway: formate from formaldehyde (H(4)MPT route)
Step 3 of 5: methenyltetrahydromethanopterin cyclohydrolase (EC 3.5.4.27). Genes: mch (Pla110_19000, A0A518CLR7)
  5,10-methenyl-5,6,7,8-tetrahydromethanopterin + H2O = N(5)-formyl-5,6,7,8-tetrahydromethanopterin + H(+) [RHEA:19053]
Step 4 of 5: formylmethanofuran--tetrahydromethanopterin N-formyltransferase (EC 2.3.1.101). Genes: fhcD_2 (Pla110_31860, A0A518CQE9)
  N-formylmethanofuran + 5,6,7,8-tetrahydromethanopterin + H(+) = N(5)-formyl-5,6,7,8-tetrahydromethanopterin + methanofuran [RHEA:18061]
